Pathway: Penicillin and cephalosporin biosynthesis - Companilactobacillus farciminis
KEGG pathway lfm00311
Organism: Companilactobacillus farciminis (Prokaryotes > Bacteria > Bacilli > Companilactobacillus)
The steps and any description are KEGG's general ones. This genome's genes are matched to them by orthology.
Class: Metabolism > Biosynthesis of other secondary metabolites

Reactions:
* Penicillin => 6-Aminopenicillanate. Penicillin + H2O <=> Carboxylate + 6-Aminopenicillanate (R02170, EC 3.5.1.11). Catalysed by penicillin V amidase: LF20184_01775.
* Penicillin => Penicilloic acid. Penicillin + H2O <=> Penicilloic acid (R06363, EC 3.5.2.6). Catalysed by beta-lactamase class A: LF20184_01130.
